FAD biosynthesis in Dactylococcopsis salina PCC 8305

Class: Cofactor biosynthesis. Proteins placed by automatic annotation (unreviewed entries).

Sub-pathway: FAD from FMN
Step 1 of 1: FAD synthase (EC 2.7.7.2); riboflavin kinase (EC 2.7.1.26). Genes: Dacsa_2457 (K9YY61)
  FMN + ATP + H(+) = FAD + diphosphate [RHEA:17237]
  riboflavin + ATP = FMN + ADP + H(+) [RHEA:14357]
